Tricarboxylic acid cycle in Massilia timonae CCUG 45783

Class: Carbohydrate metabolism. Proteins placed by automatic annotation (unreviewed entries).

Sub-pathway: succinate from succinyl-CoA (ligase route)
Step 1 of 1: succinate--CoA ligase (ADP-forming) (EC 6.2.1.5); succinate--CoA ligase (GDP-forming) (EC 6.2.1.4). Genes: sucD (HMPREF9710_01287, K9DFG7), sucC (HMPREF9710_01286, K9DGT7)
  succinate + ATP + CoA = succinyl-CoA + ADP + phosphate [RHEA:17661]
  GTP + succinate + CoA = succinyl-CoA + GDP + phosphate [RHEA:22120]

Sub-pathway: fumarate from succinate (eukaryal route)
Step 1 of 1: succinate dehydrogenase (EC 1.3.5.1). Genes: HMPREF9710_02060 (K9DDW9)
  a quinone + succinate = fumarate + a quinol [RHEA:40523]

Sub-pathway: (S)-malate from fumarate
Step 1 of 1: fumarate hydratase (EC 4.2.1.2). Genes: fumC (HMPREF9710_03746, K9DQF3)
  (S)-malate = fumarate + H2O [RHEA:12460]

Sub-pathway: oxaloacetate from (S)-malate (quinone route)
Step 1 of 1: malate dehydrogenase (quinone) (EC 1.1.5.4). Genes: mqo (HMPREF9710_00837, K9DHC7)
  (S)-malate + a quinone = a quinol + oxaloacetate [RHEA:46012]

Sub-pathway: isocitrate from oxaloacetate
Step 1 of 2: citrate synthase (unknown stereospecificity) (EC 2.3.3.16); citrate (Si)-synthase (EC 2.3.3.1). Genes: HMPREF9710_02063 (K9DGP1)
  oxaloacetate + acetyl-CoA + H2O = citrate + CoA + H(+) [RHEA:16845]
Step 1 of 2: citrate synthase (unknown stereospecificity) (EC 2.3.3.16); citrate (Si)-synthase (EC 2.3.3.1); 2-methylcitrate synthase (EC 2.3.3.5). Genes: HMPREF9710_03941 (K9D7Y3)
  oxaloacetate + acetyl-CoA + H2O = citrate + CoA + H(+) [RHEA:16845]
  propanoyl-CoA + oxaloacetate + H2O = (2S,3S)-2-methylcitrate + CoA + H(+) [RHEA:23780]
Step 2 of 2: aconitate hydratase (EC 4.2.1.3); 2-methylisocitrate dehydratase (EC 4.2.1.99). Genes: HMPREF9710_02053 (K9DGN6)
  citrate = D-threo-isocitrate [RHEA:10336]
  (2S,3R)-3-hydroxybutane-1,2,3-tricarboxylate = 2-methyl-cis-aconitate + H2O [RHEA:17941]

Not placed at a step:
Other members. Genes: HMPREF9710_02059 (K9DUU4)
